Pathway: Influenza A - Serinus canaria (common canary)
KEGG pathway scan05164
Organism: Serinus canaria (common canary) (Eukaryotes > Animals > Birds > Passeriformes)
The steps and any description are KEGG's general ones. This genome's genes are matched to them by orthology.
Class: Human Diseases > Infectious disease: viral

## Interactions and regulation (reference wiring, genes placed by orthology)
  TRIM25 activates RIGI by ubiquitination.
  RIGI activates MAVS.
  MAVS indirectly activates CHUK/IKBKB.
  MAVS activates TRAF3.
  CHUK/IKBKB phosphorylates NFKBIA.
  NFKBIA dissociates from NFKB1.
  NFKB1 induces expression of IL1B, IL6, IL12B/103823110 [IL12B], 103823445 [IL8]/103823470 [IL8]/103823472 [IL8], 103820036 [CCL5], IFNK/103819513 [IFNA] and 108962800 [IFNB].
  TRAF3 activates the complex of TBK1 + IKBKE.
  DNAJC3 inhibits EIF2AK2.
  EIF2AK2 phosphorylates EIF2S1.
  TLR4 activates TICAM1.
  TICAM1 indirectly activates CHUK/IKBKB.
  TLR7/103815912 [TLR7] activates MYD88.
  MYD88 activates IRAK4.
  IRAK4 activates CHUK/IKBKB and CHUK.
  CHUK is linked to IRF7 (relation type not given).
  IRF7 induces expression of IFNK/103819513 [IFNA] and 108962800 [IFNB].
  TLR3 activates TICAM1.
  IFIH1 activates MAVS.
  IFNK/103819513 [IFNA] activates IFNAR1/IFNAR2.
  IFNAR1/IFNAR2 binds JAK1/TYK2/103815215 [JAK1].
  JAK1/TYK2/103815215 [JAK1] activates STAT1 by phosphorylation.
  108962800 [IFNB] activates IFNAR1/IFNAR2.
  IFNG activates IFNGR1/IFNGR2.
  IFNGR1/IFNGR2 binds JAK1/JAK2/103815215 [JAK1].
  JAK1/JAK2/103815215 [JAK1] activates STAT1 by phosphorylation.
  SOCS3 inhibits STAT1.
  TNFSF10 activates 103824423 [TNFRSF10A_B]/103827017 [TNFRSF10A_B].
  103824423 [TNFRSF10A_B]/103827017 [TNFRSF10A_B] activates the complex of FADD + TRADD.
  The complex of FADD + TRADD activates CASP8/103814506 [CASP8].
  CASP8/103814506 [CASP8] activates BID and CASP3.
  BID activates BAK1.
  BAK1 activates 103812888 [CYC].
  103812888 [CYC] activates CASP9.
  CASP9 activates CASP3.
  PIK3R3 group (PIK3R3, PIK3R2, PIK3R1, PIK3CA, PIK3CD, PIK3CB, 115483908 [PIK3R1_2_3]) activates Phosphatidylinositol-3,4,5-trisphosphate.
  Phosphatidylinositol-3,4,5-trisphosphate activates AKT3/AKT1.
  CIITA induces expression of 103824635 [MHC2]/103825615 [MHC2]/115484319 [MHC2].
  FASLG activates FAS.
  FAS activates the complex of FADD + TRADD.
  RSAD2 inhibits FDPS.
  APAF1 activates CASP9.
  PRKCA indirectly activates RAF1.
  RAF1 activates MAP2K1/MAP2K2 by phosphorylation.
  MAP2K1/MAP2K2 activates MAPK1 by phosphorylation.

## Genes
  FDPS (103823952): farnesyl pyrophosphate synthase [K00787; EC 2.5.1.1, 2.5.1.10]
  PIK3CA (103815304): phosphatidylinositol 4,5-bisphosphate 3-kinase catalytic subunit alpha isoform [K00922; EC 2.7.1.153]
  PIK3CD (103820781): phosphatidylinositol 4,5-bisphosphate 3-kinase catalytic subunit delta isoform isoform X1 [K00922; EC 2.7.1.153]
  PIK3CB (103824201): phosphatidylinositol 4,5-bisphosphate 3-kinase catalytic subunit beta isoform [K00922; EC 2.7.1.153]
  RNASEL (103823366): 2-5A-dependent ribonuclease [K01165]
  103812477: trypsin I-P38-like [K01312; EC 3.4.21.4]
  103827184: trypsin I-P1-like [K01312; EC 3.4.21.4]
  103820555: plasminogen-like isoform X1 [K01315; EC 3.4.21.7]
  APAF1 (103813383): apoptotic protease-activating factor [K02084]
  CDK6 (103812819): cyclin-dependent kinase 6 [K02091; EC 2.7.11.22]
  CASP3 (103825669): caspase-3 isoform X1 [K02187; EC 3.4.22.56]
  FADD (103822220): FAS-associated death domain protein [K02373]
  NFKB1 (103826026): nuclear factor NF-kappa-B p105 subunit isoform X1 [K02580]
  PIK3R3 (103814989): phosphoinositide-3-kinase regulatory subunit alpha/beta/delta [K02649]
  PIK3R2 (103821918): phosphatidylinositol 3-kinase regulatory subunit beta [K02649]
  PIK3R1 (103823133): phosphatidylinositol 3-kinase regulatory subunit alpha isoform X1 [K02649]
  115483908: phosphoinositide-3-kinase regulatory subunit alpha/beta/delta [K02649]
  PRKCA (103819765): protein kinase C alpha type isoform X3 [K02677; EC 2.7.11.13]
  TNFRSF1A (103812440): tumor necrosis factor receptor superfamily member 1A isoform X2 [K03158]
  TRADD (103816650): tumor necrosis factor receptor type 1-associated DEATH domain protein [K03171]
  TRAF3 (103826414): TNF receptor-associated factor 3 isoform X1 [K03174]
  EIF2S1 (103826595): translation initiation factor 2 subunit 1 [K03237]
  RAF1 (103816934): RAF proto-oncogene serine/threonine-protein kinase isoform X1 [K04366; EC 2.7.11.1]
  MAP2K1 (103816115): dual specificity mitogen-activated protein kinase kinase 1 [K04368; EC 2.7.12.2]
  MAP2K2 (103824555): dual specificity mitogen-activated protein kinase kinase 2 [K04369; EC 2.7.12.2]
  MAPK1 (103818074): mitogen-activated protein kinase 1 [K04371; EC 2.7.11.24]
  FASLG (103823387): tumor necrosis factor ligand superfamily member 6 [K04389]
  FAS (103814184): tumor necrosis factor receptor superfamily member 6 [K04390]
  103814506: caspase-8-like [K04398; EC 3.4.22.61]
  CASP8 (103814507): caspase-8 isoform X1 [K04398; EC 3.4.22.61]
  CASP9 (103824350): LOW QUALITY PROTEIN: caspase-9 [K04399; EC 3.4.22.62]
  JAK2 (103823830): tyrosine-protein kinase JAK2 [K04447; EC 2.7.10.2]
  AKT3 (103817751): RAC-gamma serine/threonine-protein kinase [K04456; EC 2.7.11.1]
  AKT1 (103826388): RAC-alpha serine/threonine-protein kinase [K04456; EC 2.7.11.1]
  CHUK (103814234): inhibitor of nuclear factor kappa-B kinase subunit alpha isoform X2 [K04467; EC 2.7.11.10]
  EP300 (103813289): histone acetyltransferase p300 [K04498; EC 2.3.1.48]
  CREBBP (103817763): CREB-binding protein isoform X2 [K04498; EC 2.3.1.48]
  IL1B (103822662): interleukin-1 beta isoform X2 [K04519]
  IFNG (103820410): interferon gamma [K04687]
  SOCS3 (103819738): suppressor of cytokine signaling 3 [K04696]
  TNFSF10 (103815595): tumor necrosis factor ligand superfamily member 10 [K04721]
  103824423: tumor necrosis factor receptor superfamily member 10A [K04722]
  103827017: tumor necrosis factor receptor superfamily member 23-like [K04722]
  BID (103820468): BH3 interacting domain death agonist [K04726]
  MYD88 (103813055): myeloid differentiation primary response protein MyD88 [K04729]
  IRAK4 (103820377): interleukin-1 receptor-associated kinase 4 [K04733; EC 2.7.11.1]
  NFKBIA (103826549): NF-kappa-B inhibitor alpha [K04734]
  IFNAR1 (103824810): interferon alpha/beta receptor 1 [K05130]
  IFNAR2 (103824806): interferon alpha/beta receptor 2 isoform X1 [K05131]
  IFNGR1 (103818469): interferon gamma receptor 1 isoform X1 [K05132]
  IFNGR2 (103824420): interferon gamma receptor 2 [K05133]
  TLR3 (103826207): toll-like receptor 3 [K05401]
  TLR7 (103815911): toll-like receptor 7 [K05404]
  103815912: toll-like receptor 7 [K05404]
  IL6 (103813132): interleukin-6 [K05405]
  TBK1 (103820400): serine/threonine-protein kinase TBK1 isoform X1 [K05410; EC 2.7.11.10]
  103819513: interferon alpha [K05414]
  IFNK (115485133): interferon kappa [K05414]
  108962800: interferon beta [K05415]
  IL12B (103817383): interleukin-12 subunit beta [K05425]
  103823110: interleukin 12B [K05425]
  IL18 (103822985): interleukin-18 isoform X1 [K05482]
  ACTB (103817621): actin, cytoplasmic 1 [K05692]
  103823197: actin, cytoplasmic type 5 [K05692]
  TICAM1 (103821959): TIR domain-containing adapter molecule 1 [K05842]
  VDAC1 (103817251): voltage-dependent anion-selective channel protein 1 [K05862]
  SLC25A6 (103812627): ADP/ATP translocase 3 [K05863]
  SLC25A5 (103816532): ADP/ATP translocase 2 [K05863]
  SLC25A4 (103825605): ADP/ATP translocase 1 [K05863]
  103824635: class II histocompatibility antigen, B-L beta chain-like isoform X1 [K06752]
  103825615: HLA class II histocompatibility antigen, DR alpha chain-like [K06752]
  115484319: class II histocompatibility antigen, B-L beta chain-like [K06752]
  IKBKB (103822735): inhibitor of nuclear factor kappa-B kinase subunit beta [K07209; EC 2.7.11.10]
  IKBKE (103822391): inhibitor of nuclear factor kappa-B kinase subunit epsilon isoform X3 [K07211; EC 2.7.11.10]
  RAB11A (103816241): ras-related protein Rab-11A [K07904]
  103823974: ras-related protein Rab-11A-like [K07904]
  RAB11B (103821878): ras-related protein Rab-11B [K07905]
  CIITA (103817909): MHC class II transactivator [K08060; EC 2.7.11.1]
  103812888: cytochrome c [K08738]
  IRF7 (103824089): interferon regulatory factor 7 [K09447]
  DNAJC3 (103812284): dnaJ homolog subfamily C member 3 [K09523]
  TMPRSS2 (103815879): transmembrane protease serine 2 [K09633; EC 3.4.21.122]
  TMPRSS4 (103823017): transmembrane protease serine 4 [K09635; EC 3.4.21.-]
  103823445: interleukin 8 [K10030]
  103823470: interleukin 8 [K10030]
  103823472: interleukin 8 [K10030]
  CCND3 (115484353): G1/S-specific cyclin-D3 [K10152]
  TLR4 (103819051): toll-like receptor 4 [K10160]
  TRIM25 (103819976): tripartite motif-containing protein 25 [K10652; EC 2.3.2.27]
  103815215: tyrosine-protein kinase JAK1-like [K11217; EC 2.7.10.2]
  JAK1 (103815217): tyrosine-protein kinase JAK1-like [K11217; EC 2.7.10.2]
  TYK2 (103825008): non-receptor tyrosine-protein kinase TYK2 [K11219; EC 2.7.10.2]
  STAT1 (103814539): signal transducer and activator of transcription 1-alpha/beta [K11220]
  103820036: C-C motif chemokine 5 [K12499]
  RIGI (103821258): ATP-dependent RNA helicase DDX58 [K12646; EC 5.6.2.6]
  IFIH1 (103814392): interferon-induced helicase C domain-containing protein 1 [K12647; EC 5.6.2.6]
  MAVS (103823098): mitochondrial antiviral-signaling protein [K12648]
  NLRX1 (103823038): NLR family member X1 [K12653]
  ADAR (103823962): double-stranded RNA-specific adenosine deaminase isoform X2 [K12968; EC 3.5.4.37]
  BAK1 (103823354): bcl-2 homologous antagonist/killer [K14021]
  NXT2 (103816374): NTF2-related export protein 2 isoform X1 [K14285]
  XPO1 (103819237): exportin-1 [K14290]
  NUP98 (103824472): nuclear pore complex protein Nup98-Nup96 [K14297]
  RAE1 (103818751): mRNA export factor [K14298]
  PABPN1L (103816889): embryonic polyadenylate-binding protein 2 [K14396]
  PABPN1 (115484225): polyadenylate-binding protein 2 [K14396]
  CPSF4 (103817613): cleavage and polyadenylation specificity factor subunit 4 [K14404]
  CPSF4L (103819959): putative cleavage and polyadenylation specificity factor subunit 4-like protein isoform X1 [K14404]
  103815742: interferon-induced GTP-binding protein Mx [K14754]
  KPNA5 (103818410): importin subunit alpha-6 [K15042]
  KPNA6 (103823483): importin subunit alpha-7 [K15042]
  KPNA7 (103817618): importin subunit alpha-8 isoform X2 [K15043]
  KPNA2 (103819776): importin subunit alpha-1 [K15043]
  RSAD2 (103820351): radical S-adenosyl methionine domain-containing protein 2 [K15045]
  EIF2AK2 (103817583): interferon-induced, double-stranded RNA-activated protein kinase isoform X1 [K16195; EC 2.7.11.1]
  PRKCB (103817801): protein kinase C beta type [K19662; EC 2.7.11.13]
  KPNA1 (103827143): importin subunit alpha-5 [K23940]
